MapMan bin: Cell wall organisation > cell wall proteins > hydroxyproline-rich glycoprotein activities
Species: Trochodendron aralioides
Database: MapMan bin assignment (PLAZA 5.0)
Identifier: 21.4.1
Parent bin: Cell wall organisation > cell wall proteins
Child terms with annotated genes: Cell wall organisation > cell wall proteins > hydroxyproline-rich glycoprotein activities > arabinogalactan-protein activities (68); Cell wall organisation > cell wall proteins > hydroxyproline-rich glycoprotein activities > proline-rich protein activities (2); Cell wall organisation > cell wall proteins > hydroxyproline-rich glycoprotein activities > extensin activities (14)

Cell wall organisation > cell wall proteins > hydroxyproline-rich glycoprotein activities > arabinogalactan-protein activities (68):
TAR374G0276, TAR633G2704, TAR625G0646, TAR633G0260, TAR633G2264, TAR362G0242, TAR369G0387, TAR622G1289, TAR383G0145, TAR633G2778, TAR622G0472, TAR623G1680, TAR627G0500, TAR369G0730, TAR374G0858, TAR628G1546, TAR633G1504, TAR623G0371, TAR633G0452, TAR636G1990, TAR633G1632, TAR633G2725, TAR369G0969, TAR365G0676, TAR333G0004,
TAR628G1198, TAR626G1851, TAR260G0005, TAR636G1943, TAR369G0953, TAR627G1029, TAR636G3306, TAR365G0864, TAR636G2677, TAR629G1571, TAR381G0274, TAR376G0535, TAR633G0728, TAR369G0731, TAR369G0903, TAR369G0353, TAR381G0073, TAR628G0745, TAR624G1411, TAR629G1271, TAR629G3083, TAR374G1363, TAR626G0230, TAR636G3248, TAR365G0559,
TAR369G0318, TAR629G2455, TAR369G0088, TAR624G0883, TAR629G0463, TAR623G1166, TAR628G0706, TAR627G0349, TAR383G0915, TAR623G0881, TAR624G0977, TAR622G1290, TAR628G0337, TAR633G0877, TAR633G0401, TAR625G1107, TAR369G0032, TAR626G1876

Cell wall organisation > cell wall proteins > hydroxyproline-rich glycoprotein activities > proline-rich protein activities (2):
TAR636G0399 TAR636G1141

Cell wall organisation > cell wall proteins > hydroxyproline-rich glycoprotein activities > extensin activities (14):
TAR362G1258, TAR374G1052, TAR374G1176, TAR375G0128, TAR376G0677, TAR381G0712, TAR383G0390, TAR622G0354, TAR622G0871, TAR624G0047, TAR626G0042, TAR628G0779, TAR636G2569, TAR636G2768
